# beta-Lactam resistance - Anaeromyxobacter sp. Fw109-5
KEGG pathway afw01501
Organism: Anaeromyxobacter sp. Fw109-5 (Prokaryotes > Bacteria > Myxococcota > Anaeromyxobacter)
Genes are placed on KEGG's reference pathway by orthology. The organism may not use every step.
Class: Human Diseases > Drug resistance: antimicrobial

Interactions and regulation (reference wiring, genes placed by orthology)
* Anae109_2056 [bla2] inhibits beta-Lactam antibiotics.
* beta-Lactam antibiotics inhibits Anae109_0060 [mrcA]/Anae109_3405 [mrcA], Anae109_1370 [mrdA], Anae109_3878 [ftsI] and the complex of Anae109_0238 [acrB] group (Anae109_0238 [acrB], Anae109_0568 [acrB], Anae109_1024 [acrB], Anae109_1692 [acrB], Anae109_2982 [acrB]) + Anae109_0237 [acrA] group (Anae109_0237 [acrA], Anae109_0569 [acrA], Anae109_1023 [acrA], Anae109_1691 [acrA], Anae109_2981 [acrA]) + Anae109_0891 [tolC] group (Anae109_0891 [tolC], Anae109_1690 [tolC], Anae109_1789 [tolC], Anae109_3124 [tolC], Anae109_4142 [tolC], Anae109_4294 [tolC], Anae109_0567 [oprM]).
* beta-Lactam antibiotics indirectly activates Anae109_1299 [ampG].
* Anae109_1299 [ampG] indirectly activates Anae109_4074 [nagZ]/Anae109_4419 [nagZ].

Genes
* Anae109_1299: major facilitator superfamily MFS_1 [K08218]
* Anae109_4074: glycoside hydrolase family 3 domain protein [K01207; EC 3.2.1.52]
* Anae109_4419: glycoside hydrolase family 3 domain protein [K01207; EC 3.2.1.52]
* Anae109_0237: efflux transporter, RND family, MFP subunit [K03585]
* Anae109_0569: efflux transporter, RND family, MFP subunit [K03585]
* Anae109_1023: efflux transporter, RND family, MFP subunit [K03585]
* Anae109_1691: efflux transporter, RND family, MFP subunit [K03585]
* Anae109_2981: efflux transporter, RND family, MFP subunit [K03585]
* Anae109_0238: acriflavin resistance protein [K18138]
* Anae109_0568: transporter, hydrophobe/amphiphile efflux-1 (HAE1) family [K18138]
* Anae109_1024: acriflavin resistance protein [K18138]
* Anae109_1692: acriflavin resistance protein [K18138]
* Anae109_2982: acriflavin resistance protein [K18138]
* Anae109_0567: RND efflux system, outer membrane lipoprotein, NodT family [K18139]
* Anae109_0891: outer membrane efflux protein [K12340]
* Anae109_1690: outer membrane efflux protein [K12340]
* Anae109_1789: outer membrane efflux protein [K12340]
* Anae109_3124: outer membrane efflux protein [K12340]
* Anae109_4142: outer membrane efflux protein [K12340]
* Anae109_4294: outer membrane efflux protein [K12340]
* Anae109_0060: penicillin-binding protein, 1A family [K05366; EC 2.4.99.28, 3.4.16.4]
* Anae109_3405: penicillin-binding protein, 1A family [K05366; EC 2.4.99.28, 3.4.16.4]
* Anae109_1370: Peptidoglycan glycosyltransferase [K05515; EC 3.4.16.4]
* Anae109_3878: Peptidoglycan glycosyltransferase [K03587; EC 3.4.16.4]
* Anae109_2056: Beta-lactamase [K17837; EC 3.5.2.6]
